Organism: Thermoanaerobacterium thermosaccharolyticum M0795, genome GCF_000328545.1 (Clostridia); 5 of 12 orthologous groups of one pathway present.

- MenH, 2-succinyl-6-hydroxy-2,4-cyclohexadiene-1-carboxylate synthase (COG0596; EC 4.2.99.20): THETHE_RS12355 (WP_015312544.1, 196 aa)
- MenE/FadK, O-succinylbenzoic acid-CoA ligase (COG0318; EC 6.2.1.26): THETHE_RS03090 (WP_015311067.1, 490 aa), THETHE_RS07910 (WP_231293862.1, 539 aa)
- FadM, 1,4-dihydroxy-2-naphthoyl-CoA hydrolase (COG0824; EC 3.1.2.28): THETHE_RS03630 (WP_015311155.1, 146 aa)
- MenA, 1,4-dihydroxy-2-naphthoate polyprenyltransferase (COG1575; EC 2.5.1.74): THETHE_RS01415 (WP_015310819.1, 314 aa)
- MtnN, Futalosine hydrolase (COG0775; EC 3.2.2.26): THETHE_RS05710 (WP_015311471.1, 234 aa), THETHE_RS12510 (WP_015312576.1, 273 aa)
Not found in this genome: MenF (COG1169), MenD (COG1165), MenC (COG1441), MenB (COG0447), MqnA (COG1427), Add (COG1816), MqnD (COG2107)

Pathway or system: Menaquinone biosynthesis.
